# O-Antigen nucleotide sugar biosynthesis - Pseudobutyrivibrio xylanivorans
KEGG pathway pxv00541
Organism: Pseudobutyrivibrio xylanivorans (Prokaryotes > Bacteria > Clostridia > Pseudobutyrivibrio)
The steps and any description are KEGG's general ones. This genome's genes are matched to them by orthology.
Class: Metabolism > Glycan biosynthesis and metabolism

dTDP-L-Rha biosynthesis, Glc-1P => dTDP-L-Rha (module M00793, complete in this genome):
1. D-Glucose 1-phosphate => dTDP-glucose. dTTP + D-Glucose 1-phosphate <=> Diphosphate + dTDP-glucose (R02328, EC 2.7.7.24). Catalysed by glucose-1-phosphate thymidylyltransferase: rfbA (FXF36_03450).
2. dTDP-glucose => dTDP-4-oxo-6-deoxy-D-glucose. dTDP-glucose <=> dTDP-4-oxo-6-deoxy-D-glucose + H2O (R06513, EC 4.2.1.46). Catalysed by dTDP-glucose 4,6-dehydratase: rfbB (FXF36_03065).
3. dTDP-4-oxo-6-deoxy-D-glucose <=> dTDP-4-dehydro-beta-L-rhamnose (R06514, EC 5.1.3.13). Catalysed by dTDP-4-dehydrorhamnose 3,5-epimerase: rfbC (FXF36_03445).
4. dTDP-4-dehydro-beta-L-rhamnose => dTDP-L-rhamnose. dTDP-L-rhamnose + NADP+ <=> dTDP-4-dehydro-beta-L-rhamnose + NADPH + H+ (R02777, EC 1.1.1.133). Catalysed by dTDP-4-dehydrorhamnose reductase: rfbD (FXF36_03455).

UDP-L-FucNAc biosynthesis, UDP-GlcNAc => UDP-L-FucNAc (module M00923, complete in this genome):
1. UDP-N-acetyl-alpha-D-glucosamine => UDP-2-acetamido-2,6-dideoxy-beta-L-arabino-hexos-4-ulose. UDP-N-acetyl-alpha-D-glucosamine <=> UDP-2-acetamido-2,6-dideoxy-beta-L-arabino-hexos-4-ulose + H2O (R09697, EC 4.2.1.115). Catalysed by UDP-N-acetylglucosamine 4,6-dehydratase: FXF36_15570.
2. UDP-2-acetamido-2,6-dideoxy-beta-L-arabino-hexos-4-ulose <=> UDP-2-acetamido-2,6-dideoxy-beta-L-lyxo-4-hexulose (R12553, EC 1.1.1.367). Catalysed by UDP-2-acetamido-2,6-beta-L-arabino-hexul-4-ose reductase: FXF36_15580.
3. UDP-2-acetamido-2,6-dideoxy-beta-L-lyxo-4-hexulose => UDP-2-acetamido-2,6-dideoxy-beta-L-talose. UDP-2-acetamido-2,6-dideoxy-beta-L-lyxo-4-hexulose + NADPH + H+ <=> UDP-2-acetamido-2,6-dideoxy-beta-L-talose + NADP+ (R12552, EC 1.1.1.367). Catalysed by UDP-2-acetamido-2,6-beta-L-arabino-hexul-4-ose reductase: FXF36_15580.
4. UDP-2-acetamido-2,6-dideoxy-beta-L-talose <=> UDP-N-acetyl-beta-L-fucosamine (R10676, EC 5.1.3.28). Catalysed by UDP-N-acetyl-L-fucosamine synthase: FXF36_15575.

CDP-Abe biosynthesis, Glc-1P => CDP-Abe (module M01030, partly present):
1. D-Glucose 1-phosphate <=> CDP-glucose. CTP + D-Glucose 1-phosphate <=> Diphosphate + CDP-glucose (R00956, EC 2.7.7.33). Catalysed by glucose-1-phosphate cytidylyltransferase: rfbF (FXF36_03215).
2. CDP-glucose => CDP-4-dehydro-6-deoxy-D-glucose. CDP-glucose <=> CDP-4-dehydro-6-deoxy-D-glucose + H2O (R02426, EC 4.2.1.45). Catalysed by CDP-glucose 4,6-dehydratase: rfbG (FXF36_15220).
3. CDP-4-dehydro-6-deoxy-D-glucose => CDP-4-dehydro-3,6-dideoxy-D-glucose. CDP-4-dehydro-3,6-dideoxy-D-glucose + NAD+ + H2O <=> CDP-4-dehydro-6-deoxy-D-glucose + NADH + H+ (R03391, EC 1.17.1.1). Catalysed by CDP-4-dehydro-6-deoxyglucose reductase, E1: rfbH (FXF36_03205). Alternatively: CDP-4-dehydro-3,6-dideoxy-D-glucose + NADP+ + H2O <=> CDP-4-dehydro-6-deoxy-D-glucose + NADPH + H+ (R03392, EC 1.17.1.1). Catalysed by CDP-4-dehydro-6-deoxyglucose reductase, E1: rfbH.
4. CDP-4-dehydro-3,6-dideoxy-D-glucose => CDP-abequose. Reaction R08711. No gene is listed for this step.

Further reactions:
- UDP-glucose => UDP-glucuronate. UDP-glucose + H2O + 2 NAD+ <=> UDP-glucuronate + 2 NADH + 2 H+ (R00286, EC 1.1.1.22). Catalysed by UDPglucose 6-dehydrogenase: FXF36_15055.
- UDP-N-acetyl-alpha-D-glucosamine <=> UDP-N-acetyl-D-mannosamine (R00420, EC 5.1.3.14). Catalysed by UDP-N-acetylglucosamine 2-epimerase (non-hydrolysing): FXF36_09070.
- N-Acetyl-alpha-D-glucosamine 1-phosphate => UDP-N-acetyl-alpha-D-glucosamine. UTP + N-Acetyl-alpha-D-glucosamine 1-phosphate <=> Diphosphate + UDP-N-acetyl-alpha-D-glucosamine (R00416, EC 2.7.7.23). Catalysed by bifunctional UDP-N-acetylglucosamine pyrophosphorylase / glucosamine-1-phosphate N-acetyltransferase: FXF36_13185.

Other genes on the map:
- galE (FXF36_11925): UDP-glucose 4-epimerase GalE [K01784; EC 5.1.3.2]
- FXF36_15235: NAD(P)-dependent oxidoreductase [K01784; EC 5.1.3.2]
- glf (FXF36_02155): UDP-galactopyranose mutase [K01854; EC 5.4.99.9]

Modules complete in this genome:
- dTDP-L-Rha biosynthesis, Glc-1P => dTDP-L-Rha (M00793)
- UDP-L-FucNAc biosynthesis, UDP-GlcNAc => UDP-L-FucNAc (M00923)
